Protein lipoylation via endogenous pathway in Rhodoferax saidenbachensis

Class: Protein modification. Proteins placed by automatic annotation (unreviewed entries).

Sub-pathway: protein N(6)-(lipoyl)lysine from octanoyl-[acyl-carrier-protein]
Step 1 of 2: lipoyl(octanoyl) transferase (EC 2.3.1.181). Genes: lipB (RS694_01730, A0A1P8K5U0)
  octanoyl-[ACP] + L-lysyl-[protein] = N(6)-octanoyl-L-lysyl-[protein] + holo-[ACP] + H(+) [RHEA:17665]
Step 2 of 2: lipoyl synthase (EC 2.8.1.8). Genes: lipA (RS694_01725, A0A1P8K5V2)
  [[Fe-S] cluster scaffold protein carrying a second [4Fe-4S](2+) cluster] + N(6)-octanoyl-L-lysyl-[protein] + 2 oxidized [2Fe-2S]-[ferredoxin] + 2 S-adenosyl-L-methionine + 4 H(+) = [[Fe-S] cluster scaffold protein] + N(6)-[(R)-dihydrolipoyl]-L-lysyl-[protein] + 4 Fe(3+) + 2 hydrogen sulfide + 2 5'-deoxyadenosine + 2 L-methionine + 2 reduced [2Fe-2S]-[ferredoxin] [RHEA:16585]
